DNA replication in Citrus unshiu

Class: Genetic information processing. Proteins placed by automatic annotation (unreviewed entries).

Member: ribonucleoside-diphosphate reductase (EC 1.17.4.1). Genes: CUMW_200580 (A0A2H5Q6M2)
  a 2'-deoxyribonucleoside 5'-diphosphate + [thioredoxin]-disulfide + H2O = a ribonucleoside 5'-diphosphate + [thioredoxin]-dithiol [RHEA:23252]
